Pentose phosphate pathway in Allobosea thiooxidans

Class: Carbohydrate degradation. Proteins placed by automatic annotation (unreviewed entries).

Sub-pathway: D-ribose 5-phosphate from D-ribulose 5-phosphate (non-oxidative stage)
Step 1 of 1: ribose-5-phosphate isomerase (EC 5.3.1.6). Genes: rpiA (ARD30_01365, A0A0Q3IC18)
  aldehydo-D-ribose 5-phosphate = D-ribulose 5-phosphate [RHEA:14657]

Sub-pathway: D-glyceraldehyde 3-phosphate and beta-D-fructose 6-phosphate from D-ribose 5-phosphate and D-xylulose 5-phosphate (non-oxidative stage)
Step 2 of 3: transaldolase (EC 2.2.1.2). Genes: tal (ARD30_16035, A0A0Q3SXI1)
  D-sedoheptulose 7-phosphate + D-glyceraldehyde 3-phosphate = D-erythrose 4-phosphate + beta-D-fructose 6-phosphate [RHEA:17053]

Sub-pathway: D-ribulose 5-phosphate from D-glucose 6-phosphate (oxidative stage)
Step 1 of 3: glucose-6-phosphate dehydrogenase (NADP(+)) (EC 1.1.1.49); glucose-6-phosphate dehydrogenase [NAD(P)(+)] (EC 1.1.1.363). Genes: zwf (ARD30_24750, A0A0Q3KTL6)
  D-glucose 6-phosphate + NADP(+) = 6-phospho-D-glucono-1,5-lactone + NADPH + H(+) [RHEA:15841]

Not placed at a step:
Other members. Genes: ARD30_10055 (A0A0Q3L349)
